Organism: Zea mays
Source: MapMan bin assignment (PLAZA 5.0)

Genes assigned to this bin (1):
- LOC100273699 (uncharacterized LOC100273699)

MapMan bin: Cell cycle organisation > DNA replication > endoreduplication > somatic DNA topoisomerase VI complex > subunit TOP6A
Identifier: 13.2.6.1.1
Parent bin: Cell cycle organisation > DNA replication > endoreduplication > somatic DNA topoisomerase VI complex
